AMP biosynthesis via salvage pathway in Paramuricea clavata

Class: Purine metabolism. Proteins placed by automatic annotation (unreviewed entries).

Sub-pathway: AMP from adenine
Step 1 of 1: adenine phosphoribosyltransferase (EC 2.4.2.7). Genes: PACLA_8A083428 (A0A6S7IUT2)
  AMP + diphosphate = 5-phospho-alpha-D-ribose 1-diphosphate + adenine [RHEA:16609]

Sub-pathway: AMP from adenosine
Step 1 of 1: adenosine kinase (EC 2.7.1.20). Genes: PACLA_8A078296 (A0A6S7HME6)
  adenosine + ATP = AMP + ADP + H(+) [RHEA:20824]
